Lipid IV(A) biosynthesis in Hyphomonas hirschiana VP5

Class: Glycolipid biosynthesis. Proteins placed by automatic annotation (unreviewed entries).

Sub-pathway: lipid IV(A) from (3R)-3-hydroxytetradecanoyl-[acyl-carrier-protein] and UDP-N-acetyl-alpha-D-glucosamine
Step 2 of 6: UDP-3-O-acyl-N-acetylglucosamine deacetylase (EC 3.5.1.108). Genes: lpxC (HHI_05330, A0A059FYA3)
  a UDP-3-O-[(3R)-3-hydroxyacyl]-N-acetyl-alpha-D-glucosamine + H2O = a UDP-3-O-[(3R)-3-hydroxyacyl]-alpha-D-glucosamine + acetate [RHEA:67816]
Step 6 of 6: tetraacyldisaccharide 4'-kinase (EC 2.7.1.130). Genes: lpxK (HHI_01725, A0A059G009)
  a lipid A disaccharide + ATP = a lipid IVA + ADP + H(+) [RHEA:67840]
